Pathway: Integrated stress response (ISR) signaling pathway - Algoriphagus halophilus
KEGG pathway ahap04156
Organism: Algoriphagus halophilus (Prokaryotes > Bacteria > Bacteroidota > Algoriphagus)
The steps and any description are KEGG's general ones. This genome's genes are matched to them by orthology.
Only part of this genome's gene assignments is listed here.
Class: Cellular Processes > Cell growth and death

[Genes]
- groL (V8V91_25625): chaperonin GroEL [K04077; EC 5.6.1.7]
- htpG (V8V91_13220): molecular chaperone HtpG [K04079]
